Lipid metabolism > fatty acid metabolism > acetyl-CoA carboxylation > polymeric acetyl-CoA carboxylase complex > BC-BCCP-BADC subcomplex > biotin carboxylase subunit (BC)
Chenopodium quinoa, MapMan bin assignment (MapMan store resource 546)

Identifier: 5.1.3.2.3.1
Parent bin: Lipid metabolism > fatty acid metabolism > acetyl-CoA carboxylation > polymeric acetyl-CoA carboxylase complex > BC-BCCP-BADC subcomplex

Genes assigned to this bin (1):
- aur62040776-ra
